Septin5
Organism: Mus musculus (translated from human by orthology)
Evidence: text mining, prediction, high-throughput screens or automatic expansion of pathway diagrams; not curated as such by hand
Identifier: A0A338P755

Text-mined or predicted regulation:
Cdk2 (Cyclin-dependent kinase 2) acts on Septin5 [NetworKIN; PMID 17570479]
Cdk5r1 (Cyclin-dependent kinase 5 activator 1) acts on Septin5 [RLIMS-P; PMID 18385322]
Gsk3b (Glycogen synthase kinase-3 beta) acts on Septin5 [NetworKIN; PMID 17570479]
Mapk8 acts on Septin5 [NetworKIN; PMID 17570479]
E2f4 (Transcription factor E2F4) regulates transcription of Septin5 [HTRIdb, RegNetwork, TRED, DoRothEA confidence D; PMID 17531812]
Transcription factors without a cited paper, each regulates transcription of Septin5: Bcl3, Ccnt2, Ets1, Fosl1, Gata1, Gata2, Hdac2, Rad21, Setdb1, Smc3 [ENCODE-proximal]; Cbx2, Cebpd, E2f6, Klf13, Neurod1, Srebf1, Tcf7, Tfdp1, Thap1 [ReMap, DoRothEA confidence D]; Ctcf, Egr1, Tal1, Znf263 [ENCODE-proximal, PAZAR, DoRothEA confidence D]; E2f1, Esr1, Fos, Foxa1, Foxp1, Hnf4a, Mitf, Stat1, Tfap2c [PAZAR, DoRothEA confidence D]; Hmgn3, Zbtb7a [ENCODE-proximal, ReMap, DoRothEA confidence D]